Isoquinoline alkaloid biosynthesis in Brugia malayi
Subsystem of Path2Models BMID000000141115, a genome-scale metabolic model of Brugia malayi. It holds 5 reactions and 4 genes.
The model assigns no subsystems; reactions are grouped by the KEGG pathway of their KEGG reaction, so a group may be only a fragment of its pathway. Arrows are two-way because the pipeline did not curate directions.

1. L-tyrosine:2-oxoglutarate aminotransferase, EC 2.6.1.1, 2.6.1.5, 2.6.1.57, 2.6.1.9
   2-oxoglutarate + L-tyrosine zwitterion <-> 3-(4-hydroxyphenyl)pyruvate + L-glutamate  (intracellular)
   Genes: Bma-tatn-1 or Bma-got-1.2

2. L-Tyrosine:oxygen oxidoreductase (deaminating), EC 1.4.3.2
   H(+) + H2O + dioxygen + L-tyrosine zwitterion <-> H(+) + NH4(+) + 3-(4-hydroxyphenyl)pyruvate + hydrogen peroxide  (intracellular)
   Genes: Bma-got-1.2 or Bma-tatn-1

3. L-tyrosine carboxy-lyase (tyramine-forming), EC 4.1.1.25, 4.1.1.28
   H(+) + L-tyrosine zwitterion <-> CO(2) + tyramine  (intracellular)
   Genes: Bma-tdc-1

4. 3,4-Dihydroxy-L-phenylalanine carboxy-lyase, EC 4.1.1.25, 4.1.1.28
   H(+) + L-dopa zwitterion <-> CO(2) + dopamine  (intracellular)
   Genes: Bma-tdc-1

5. 1,2-Benzenediol:oxygen oxidoreductase, EC 1.10.3.1, 1.14.18.1
   dioxygen + 2 L-tyrosine zwitterion <-> 2 L-dopa zwitterion  (intracellular)
   Genes: Bma-cat-2

Genes: Bma-tatn-1, Bma-got-1.2, Bma-tdc-1, Bma-cat-2